A KEGG organism pathway
Organism: Phaethon lepturus (White-tailed tropicbird) (Eukaryotes > Animals > Birds > other Neoaves)
Genes are placed on KEGG's reference pathway by orthology. The organism may not use every step.

Reactions:
  (1R,2S)-Naphthalene 1,2-oxide => (1R)-Hydroxy-(2R)-glutathionyl-1,2-dihydronaphthalene. (1R,2S)-Naphthalene 1,2-oxide + Glutathione <=> (1R)-Hydroxy-(2R)-glutathionyl-1,2-dihydronaphthalene (R07002, EC 2.5.1.18). Catalysed by glutathione S-transferase: MGST2 (104624961), 104614630, 104614949, MGST3 (104627478), 104615089, 104618922, 104622491, 104619330, MGST1 (104615680); prostaglandin-H2 D-isomerase / glutathione transferase: HPGDS (104627759); glutathione S-transferase kappa 1: GSTK1 (104619087).
  (1R,2S)-Naphthalene 1,2-oxide => 1,2-Dihydronaphthalene-1,2-diol. (1R,2S)-Naphthalene 1,2-oxide + H2O <=> 1,2-Dihydronaphthalene-1,2-diol (R07013, EC 3.3.2.9). Catalysed by microsomal epoxide hydrolase: EPHX1 (104618973), 104619723.
  (1S,2R)-Naphthalene 1,2-oxide => (1R)-Glutathionyl-(2R)-hydroxy-1,2-dihydronaphthalene. (1S,2R)-Naphthalene 1,2-oxide + Glutathione <=> (1R)-Glutathionyl-(2R)-hydroxy-1,2-dihydronaphthalene (R07003, EC 2.5.1.18). Catalysed by glutathione S-transferase: MGST2, 104614630, 104614949, MGST3, 104615089, 104618922, 104622491, 104619330, MGST1; prostaglandin-H2 D-isomerase / glutathione transferase: HPGDS; glutathione S-transferase kappa 1: GSTK1.
  (1S,2R)-Naphthalene 1,2-oxide => (1S)-Hydroxy-(2S)-glutathionyl-1,2-dihydronaphthalene. (1S,2R)-Naphthalene 1,2-oxide + Glutathione <=> (1S)-Hydroxy-(2S)-glutathionyl-1,2-dihydronaphthalene (R07004, EC 2.5.1.18). Catalysed by glutathione S-transferase: MGST2, 104614630, 104614949, MGST3, 104615089, 104618922, 104622491, 104619330, MGST1; prostaglandin-H2 D-isomerase / glutathione transferase: HPGDS; glutathione S-transferase kappa 1: GSTK1.
  (1S,2R)-Naphthalene 1,2-oxide => 1,2-Dihydronaphthalene-1,2-diol. (1S,2R)-Naphthalene 1,2-oxide + H2O <=> 1,2-Dihydronaphthalene-1,2-diol (R07014, EC 3.3.2.9). Catalysed by microsomal epoxide hydrolase: EPHX1, 104619723.
  1-Nitronaphthalene-7,8-oxide => 1-Nitro-7-hydroxy-8-glutathionyl-7,8-dihydronaphthalene. 1-Nitronaphthalene-7,8-oxide + Glutathione <=> 1-Nitro-7-hydroxy-8-glutathionyl-7,8-dihydronaphthalene (R07023, EC 2.5.1.18). Catalysed by glutathione S-transferase: MGST2, 104614630, 104614949, MGST3, 104615089, 104618922, 104622491, 104619330, MGST1; prostaglandin-H2 D-isomerase / glutathione transferase: HPGDS; glutathione S-transferase kappa 1: GSTK1.
  1-Nitronaphthalene-7,8-oxide => 1-Nitro-7-glutathionyl-8-hydroxy-7,8-dihydronaphthalene. 1-Nitronaphthalene-7,8-oxide + Glutathione <=> 1-Nitro-7-glutathionyl-8-hydroxy-7,8-dihydronaphthalene (R07024, EC 2.5.1.18). Catalysed by glutathione S-transferase: MGST2, 104614630, 104614949, MGST3, 104615089, 104618922, 104622491, 104619330, MGST1; prostaglandin-H2 D-isomerase / glutathione transferase: HPGDS; glutathione S-transferase kappa 1: GSTK1.
  1-Nitronaphthalene-5,6-oxide => 1-Nitro-5-hydroxy-6-glutathionyl-5,6-dihydronaphthalene. 1-Nitronaphthalene-5,6-oxide + Glutathione <=> 1-Nitro-5-hydroxy-6-glutathionyl-5,6-dihydronaphthalene (R07025, EC 2.5.1.18). Catalysed by glutathione S-transferase: MGST2, 104614630, 104614949, MGST3, 104615089, 104618922, 104622491, 104619330, MGST1; prostaglandin-H2 D-isomerase / glutathione transferase: HPGDS; glutathione S-transferase kappa 1: GSTK1.
  1-Nitronaphthalene-5,6-oxide => 1-Nitro-5-glutathionyl-6-hydroxy-5,6-dihydronaphthalene. 1-Nitronaphthalene-5,6-oxide + Glutathione <=> 1-Nitro-5-glutathionyl-6-hydroxy-5,6-dihydronaphthalene (R07026, EC 2.5.1.18). Catalysed by glutathione S-transferase: MGST2, 104614630, 104614949, MGST3, 104615089, 104618922, 104622491, 104619330, MGST1; prostaglandin-H2 D-isomerase / glutathione transferase: HPGDS; glutathione S-transferase kappa 1: GSTK1.
  1-Nitronaphthalene-5,6-oxide => 1-Nitro-5,6-dihydroxy-dihydronaphthalene. 1-Nitronaphthalene-5,6-oxide + H2O <=> 1-Nitro-5,6-dihydroxy-dihydronaphthalene (R07027, EC 3.3.2.9). Catalysed by microsomal epoxide hydrolase: EPHX1, 104619723.
  Bromobenzene-3,4-oxide => 3,4-Dihydro-3-hydroxy-4-S-glutathionyl bromobenzene. Bromobenzene-3,4-oxide + Glutathione <=> 3,4-Dihydro-3-hydroxy-4-S-glutathionyl bromobenzene (R07069, EC 2.5.1.18). Catalysed by glutathione S-transferase: MGST2, 104614630, 104614949, MGST3, 104615089, 104618922, 104622491, 104619330, MGST1; prostaglandin-H2 D-isomerase / glutathione transferase: HPGDS; glutathione S-transferase kappa 1: GSTK1.
  Bromobenzene-3,4-oxide => Bromobenzene-3,4-dihydrodiol. Bromobenzene-3,4-oxide + H2O <=> Bromobenzene-3,4-dihydrodiol (R07071, EC 3.3.2.9). Catalysed by microsomal epoxide hydrolase: EPHX1, 104619723.
  Bromobenzene-2,3-oxide => 2,3-Dihydro-2-S-glutathionyl-3-hydroxy bromobenzene. Bromobenzene-2,3-oxide + Glutathione <=> 2,3-Dihydro-2-S-glutathionyl-3-hydroxy bromobenzene (R07070, EC 2.5.1.18). Catalysed by glutathione S-transferase: MGST2, 104614630, 104614949, MGST3, 104615089, 104618922, 104622491, 104619330, MGST1; prostaglandin-H2 D-isomerase / glutathione transferase: HPGDS; glutathione S-transferase kappa 1: GSTK1.
  Bromobenzene-2,3-oxide => Bromobenzene-2,3-dihydrodiol. Bromobenzene-2,3-oxide + H2O <=> Bromobenzene-2,3-dihydrodiol (R07072, EC 3.3.2.9). Catalysed by microsomal epoxide hydrolase: EPHX1, 104619723.
  Benzo[a]pyrene-7,8-oxide => Benzo[a]pyrene-7,8-dihydrodiol. Benzo[a]pyrene-7,8-oxide + H2O <=> Benzo[a]pyrene-7,8-dihydrodiol (R07082, EC 3.3.2.9). Catalysed by microsomal epoxide hydrolase: EPHX1, 104619723.
  Benzo[a]pyrene-7,8-dihydrodiol => 7,8-Dihydro-7-hydroxy-8-S-glutathionyl-benzo[a]pyrene. Benzo[a]pyrene-7,8-dihydrodiol + Glutathione <=> 7,8-Dihydro-7-hydroxy-8-S-glutathionyl-benzo[a]pyrene + H2O (R07084, EC 2.5.1.18). Catalysed by glutathione S-transferase: MGST2, 104614630, 104614949, MGST3, 104615089, 104618922, 104622491, 104619330, MGST1; prostaglandin-H2 D-isomerase / glutathione transferase: HPGDS; glutathione S-transferase kappa 1: GSTK1.
  Benzo[a]pyrene-4,5-oxide => 4,5-Dihydro-4-hydroxy-5-S-glutathionyl-benzo[a]pyrene. Benzo[a]pyrene-4,5-oxide + Glutathione <=> 4,5-Dihydro-4-hydroxy-5-S-glutathionyl-benzo[a]pyrene (R07083, EC 2.5.1.18). Catalysed by glutathione S-transferase: MGST2, 104614630, 104614949, MGST3, 104615089, 104618922, 104622491, 104619330, MGST1; prostaglandin-H2 D-isomerase / glutathione transferase: HPGDS; glutathione S-transferase kappa 1: GSTK1.
  2,2-Dichloroacetaldehyde => S-(2,2-Dichloro-1-hydroxy)ethyl glutathione. 2,2-Dichloroacetaldehyde + Glutathione <=> S-(2,2-Dichloro-1-hydroxy)ethyl glutathione (R07091, EC 2.5.1.18). Catalysed by glutathione S-transferase: MGST2, 104614630, 104614949, MGST3, 104615089, 104618922, 104622491, 104619330, MGST1; prostaglandin-H2 D-isomerase / glutathione transferase: HPGDS; glutathione S-transferase kappa 1: GSTK1.
  1,1-Dichloroethylene epoxide => 2-(S-Glutathionyl)acetyl chloride. 1,1-Dichloroethylene epoxide + Glutathione <=> 2-(S-Glutathionyl)acetyl chloride + Hydrochloric acid (R07092, EC 2.5.1.18). Catalysed by glutathione S-transferase: MGST2, 104614630, 104614949, MGST3, 104615089, 104618922, 104622491, 104619330, MGST1; prostaglandin-H2 D-isomerase / glutathione transferase: HPGDS; glutathione S-transferase kappa 1: GSTK1.
  2-(S-Glutathionyl)acetyl chloride => 2-(S-Glutathionyl)acetyl glutathione. 2-(S-Glutathionyl)acetyl chloride + Glutathione <=> 2-(S-Glutathionyl)acetyl glutathione + Hydrochloric acid (R07094, EC 2.5.1.18). Catalysed by glutathione S-transferase: MGST2, 104614630, 104614949, MGST3, 104615089, 104618922, 104622491, 104619330, MGST1; prostaglandin-H2 D-isomerase / glutathione transferase: HPGDS; glutathione S-transferase kappa 1: GSTK1.
  Chloroacetyl chloride => S-(2-Chloroacetyl)glutathione. Chloroacetyl chloride + Glutathione <=> S-(2-Chloroacetyl)glutathione + Hydrochloric acid (R07093, EC 2.5.1.18). Catalysed by glutathione S-transferase: MGST2, 104614630, 104614949, MGST3, 104615089, 104618922, 104622491, 104619330, MGST1; prostaglandin-H2 D-isomerase / glutathione transferase: HPGDS; glutathione S-transferase kappa 1: GSTK1.
  Chloral hydrate => Trichloroacetate. Chloral hydrate + NAD+ <=> Trichloroacetate + NADH + H+ (R07104, EC 1.2.1.5). Catalysed by aldehyde dehydrogenase (NAD(P)+): 104627907, 104627908, 104619177.
  Chloral hydrate => Trichloroethanol. Chloral hydrate + NADH + H+ <=> Trichloroethanol + NAD+ + H2O (R07105, EC 1.1.1.1). Catalysed by S-(hydroxymethyl)glutathione dehydrogenase / alcohol dehydrogenase: ADH5 (104623585); alcohol dehydrogenase 1/7: 104623007, 104623008.
  Trichloroethanol <=> Trichloroethanol glucuronide. Trichloroethanol + UDP-glucuronate <=> Trichloroethanol glucuronide + UDP (R07106, EC 2.4.1.17). Catalysed by glucuronosyltransferase: 104618802, 104628701, 104628703, 104628702.
  Trichloroethene => S-(1,2-Dichlorovinyl)glutathione. Trichloroethene + Glutathione <=> S-(1,2-Dichlorovinyl)glutathione + Hydrochloric acid (R07100, EC 2.5.1.18). Catalysed by glutathione S-transferase: MGST2, 104614630, 104614949, MGST3, 104615089, 104618922, 104622491, 104619330, MGST1; prostaglandin-H2 D-isomerase / glutathione transferase: HPGDS; glutathione S-transferase kappa 1: GSTK1.
  2-Bromoacetaldehyde => S-(Formylmethyl)glutathione. 2-Bromoacetaldehyde + Glutathione <=> S-(Formylmethyl)glutathione + Hydrobromic acid (R07116, EC 2.5.1.18). Catalysed by glutathione S-transferase: MGST2, 104614630, 104614949, MGST3, 104615089, 104618922, 104622491, 104619330, MGST1; prostaglandin-H2 D-isomerase / glutathione transferase: HPGDS; glutathione S-transferase kappa 1: GSTK1.
  1,2-Dibromoethane => Glutathione episulfonium ion. 1,2-Dibromoethane + Glutathione + H+ <=> Glutathione episulfonium ion + 2 Hydrobromic acid (R07113, EC 2.5.1.18). Catalysed by glutathione S-transferase: MGST2, 104614630, 104614949, MGST3, 104615089, 104618922, 104622491, 104619330, MGST1; prostaglandin-H2 D-isomerase / glutathione transferase: HPGDS; glutathione S-transferase kappa 1: GSTK1.
  Aflatoxin B1-exo-8,9-epoxide => Aflatoxin B1exo-8,9-epoxide-GSH. Aflatoxin B1-exo-8,9-epoxide + Glutathione <=> Aflatoxin B1exo-8,9-epoxide-GSH (R09409, EC 2.5.1.18). Catalysed by glutathione S-transferase: MGST2, 104614630, 104614949, MGST3, 104615089, 104618922, 104622491, 104619330, MGST1; prostaglandin-H2 D-isomerase / glutathione transferase: HPGDS; glutathione S-transferase kappa 1: GSTK1.
  Aflatoxin B1-exo-8,9-epoxide => Aflatoxin B1 diol. Aflatoxin B1-exo-8,9-epoxide + H2O <=> Aflatoxin B1 diol (R09410, EC 3.3.2.9). Catalysed by microsomal epoxide hydrolase: EPHX1, 104619723.
  Aflatoxin B1 dialdehyde <=> 1,2,3,4-Tetrahydro-alpha,7-dihydroxy-beta-(hydroxymethyl)-9-methoxy-3,4-dioxocyclopenta[c][1]benzopyran-6-propanal (R09412). Catalysed by aflatoxin B1 aldehyde reductase: 104613915.
  1,2,3,4-Tetrahydro-alpha,7-dihydroxy-beta-(hydroxymethyl)-9-methoxy-3,4-dioxocyclopenta[c][1]benzopyran-6-propanal <=> 6-[2,3-Dihydroxy-1-(hydroxymethyl)propyl]-1,2-dihydro-7-hydroxy-9-methoxy-cyclopenta[c][1]benzopyran-3,4-dione (R09414). Catalysed by aflatoxin B1 aldehyde reductase: 104613915.
  Aflatoxin B1 dialdehyde <=> alpha-(1,2-Dihydroxyethyl)-1,2,3,4-tetrahydro-7-hydroxy-9-methoxy-3,4-dioxocyclopenta[c][1]benzopyran-6-acetaldehyde (R09413). Catalysed by aflatoxin B1 aldehyde reductase: 104613915.
  alpha-(1,2-Dihydroxyethyl)-1,2,3,4-tetrahydro-7-hydroxy-9-methoxy-3,4-dioxocyclopenta[c][1]benzopyran-6-acetaldehyde <=> 6-[2,3-Dihydroxy-1-(hydroxymethyl)propyl]-1,2-dihydro-7-hydroxy-9-methoxy-cyclopenta[c][1]benzopyran-3,4-dione (R09415). Catalysed by aflatoxin B1 aldehyde reductase: 104613915.
  1a,11b-Dihydro-4,9-dimethylbenz[a]anthra[3,4-b]oxirene => trans-3,4-Dihydro-3,4-dihydroxy-7,12-dimethylbenz[a]anthracene. 1a,11b-Dihydro-4,9-dimethylbenz[a]anthra[3,4-b]oxirene + H2O <=> trans-3,4-Dihydro-3,4-dihydroxy-7,12-dimethylbenz[a]anthracene (R09417, EC 3.3.2.9). Catalysed by microsomal epoxide hydrolase: EPHX1, 104619723.
  4-(N-Nitrosomethylamino)-1-(3-pyridyl)-1-butanone => 4-(Methylnitrosamino)-1-(3-pyridyl)-1-butanol. 4-(N-Nitrosomethylamino)-1-(3-pyridyl)-1-butanone + NADPH + H+ <=> 4-(Methylnitrosamino)-1-(3-pyridyl)-1-butanol + NADP+ (R09420, EC 1.1.1.146, 1.1.1.184). Catalysed by carbonyl reductase 1: 104623629; corticosteroid 11-beta-dehydrogenase isozyme 1: 104614032, 104618340, HSD11B1 (104613609).
  Links 4-(Methylnitrosamino)-1-(3-pyridyl)-1-butanol and 4-(Methylnitrosamino)-1-(3-pyridyl)-1-butanol glucuronide. 4-(Methylnitrosamino)-1-(3-pyridyl)-1-butanol + UDP-glucuronate <=> 4-(Methylnitrosamino)-1-(3-pyridyl)-1-butanol glucuronide + UDP (R09426, EC 2.4.1.17). Catalysed by glucuronosyltransferase: 104618802, 104628701, 104628703, 104628702.
  Links 4-(Methylnitrosamino)-1-(3-pyridyl)-1-butanol and NNAL-N-glucuronide. 4-(Methylnitrosamino)-1-(3-pyridyl)-1-butanol + UDP-glucuronate <=> NNAL-N-glucuronide + UDP (R09427, EC 2.4.1.17). Catalysed by glucuronosyltransferase: 104618802, 104628701, 104628703, 104628702.
  7,12-Dimethylbenz[a]anthracene 5,6-oxide => trans-5,6-Dihydro-5,6-dihydroxy-7,12-dimethylbenz[a]anthracene. 7,12-Dimethylbenz[a]anthracene 5,6-oxide + H2O <=> trans-5,6-Dihydro-5,6-dihydroxy-7,12-dimethylbenz[a]anthracene (R09443, EC 3.3.2.9). Catalysed by microsomal epoxide hydrolase: EPHX1, 104619723.

Compounds on the reference map, across all species:
Nicotine; Naphthalene; 1,4-Naphthoquinone; Naphthalene-1,2-diol; 1,2-Dihydronaphthalene-1,2-diol; Chloroacetic acid; Trichloroethene; Aflatoxin B1; Chloral hydrate; Trichloroethanol; Benzo[a]pyrene; Bromobenzene; 1,2-Dibromoethane; TCE epoxide; Dichloroacetate; Trichloroacetate; Aflatoxin B1exo-8,9-epoxide-GSH; 2-Naphthol; 1-Naphthol; 1,1-Dichloroethylene; 1-Nitronaphthalene; 4-Bromophenol; 9-Hydroxybenzo[a]pyrene; 1,2-Naphthoquinone; 1,2-Dihydroxy-3,4-epoxy-1,2,3,4-tetrahydronaphthalene; 1,4-Dihydroxynaphthalene; (1R,2S)-Naphthalene 1,2-oxide; (1S,2R)-Naphthalene 1,2-oxide; 1-Nitrosonaphthalene; N-Hydroxy-1-aminonaphthalene; 1-Naphthylamine; (1R)-Hydroxy-(2R)-glutathionyl-1,2-dihydronaphthalene; (1S)-Hydroxy-(2S)-glutathionyl-1,2-dihydronaphthalene; (1R)-Glutathionyl-(2R)-hydroxy-1,2-dihydronaphthalene; (1R)-Hydroxy-(2R)-N-acetyl-L-cysteinyl-1,2-dihydronaphthalene; (1R)-N-Acetyl-L-cysteinyl-(2R)-hydroxy-1,2-dihydronaphthalene; (1S)-Hydroxy-(2S)-N-acetyl-L-cysteinyl-1,2-dihydronaphthalene; (1R,2R)-3-[(1,2-Dihydro-2-hydroxy-1-naphthalenyl)thio]-2-oxopropanoic acid; 1-Nitronaphthalene-5,6-oxide; 1-Nitro-5,6-dihydroxy-dihydronaphthalene; 1-Nitronaphthalene-7,8-oxide; 1-Nitro-7-hydroxy-8-glutathionyl-7,8-dihydronaphthalene; 1-Nitro-7-glutathionyl-8-hydroxy-7,8-dihydronaphthalene; 1-Nitro-5-hydroxy-6-glutathionyl-5,6-dihydronaphthalene; 1-Nitro-5-glutathionyl-6-hydroxy-5,6-dihydronaphthalene; Bromobenzene-3,4-oxide; Bromobenzene-2,3-oxide; 2-Bromophenol; Bromobenzene-2,3-dihydrodiol; 4-Bromocatechol; Bromobenzene-3,4-dihydrodiol; 4-Bromophenol-2,3-epoxide; 4-Bromo-3,5-cyclohexadiene-1,2-dione; 3,4-Dihydro-3-hydroxy-4-S-glutathionyl bromobenzene; 2,3-Dihydro-2-S-glutathionyl-3-hydroxy bromobenzene; Benzo[a]pyrene-9,10-oxide; Benzo[a]pyrene-7,8-oxide; Benzo[a]pyrene-4,5-oxide; Benzo[a]pyrene-7,8-dihydrodiol; Benzo[a]pyrene-7,8-dihydrodiol-9,10-oxide; 9-Hydroxybenzo[a]pyrene-4,5-oxide; 4,5-Dihydro-4-hydroxy-5-S-glutathionyl-benzo[a]pyrene; 7,8-Dihydro-7-hydroxy-8-S-glutathionyl-benzo[a]pyrene; 1,1-Dichloroethylene epoxide; 2,2-Dichloroacetaldehyde; Chloroacetyl chloride; 2,2-Dichloro-1,1-ethanediol; S-(2,2-Dichloro-1-hydroxy)ethyl glutathione; 2-S-Glutathionyl acetate; 2-(S-Glutathionyl)acetyl glutathione; S-(2-Chloroacetyl)glutathione; 2-(S-Glutathionyl)acetyl chloride; Chloral; Dichloroacetyl chloride; S-(1,2-Dichlorovinyl)glutathione; Trichloroethanol glucuronide; 2-Bromoacetaldehyde; S-(Formylmethyl)glutathione; Thiodiacetic acid; Thiodiacetic acid sulfoxide; Glutathione episulfonium ion; S-(2-Hydroxyethyl)glutathione; S-(2-Hydroxyethyl)-N-acetyl-L-cysteine; S-[2-(N7-Guanyl)ethyl]-N-acetyl-L-cysteine; 4-(N-Nitrosomethylamino)-1-(3-pyridyl)-1-butanone; Aflatoxin M1; 7,12-Dimethylbenz[a]anthracene; 1a,11b-Dihydro-4,9-dimethylbenz[a]anthra[3,4-b]oxirene; trans-3,4-Dihydro-3,4-dihydroxy-7,12-dimethylbenz[a]anthracene; (1aalpha,2beta,3alpha,11calpha)-1a,2,3,11c-Tetrahydro-6,11-dimethylbenzo[6,7]phenanthro[3,4-b]oxirene-2,3-diol; 7-Hydroxymethyl-12-methylbenz[a]anthracene; 7-Hydroxymethyl-12-methylbenz[a]anthracene sulfate; 4-[(Hydroxymethyl)nitrosoamino]-1-(3-pyridinyl)-1-butanone; 4-(Nitrosoamino)-1-(3-pyridinyl)-1-butanone; 4-Hydroxy-1-(3-pyridinyl)-1-butanone; 4-Hydroxy-4-(methylnitrosoamino)-1-(3-pyridinyl)-1-butanone; 4-Oxo-1-(3-pyridyl)-1-butanone; N-Nitrosomethanamine; 3-Succinoylpyridine; 4-(Methylnitrosamino)-1-(3-pyridyl)-1-butanol; 1-(Methylnitrosoamino)-4-(3-pyridinyl)-1,4-butanediol; 5-(3-Pyridyl)-2-hydroxytetrahydrofuran; gamma-Hydroxy-3-pyridinebutanoate; alpha-[3-[(Hydroxymethyl)nitrosoamino]propyl]-3-pyridinemethanol; alpha-[3-(Nitrosoamino)propyl]-3-pyridinemethanol; 1-(3-Pyridinyl)-1,4-butanediol; Aflatoxin Q1; Aflatoxin B1-exo-8,9-epoxide; Aflatoxin B1 diol; Aflatoxin B1 dialdehyde; 6-[2,3-Dihydroxy-1-(hydroxymethyl)propyl]-1,2-dihydro-7-hydroxy-9-methoxy-cyclopenta[c][1]benzopyran-3,4-dione; 1,2,3,4-Tetrahydro-alpha,7-dihydroxy-beta-(hydroxymethyl)-9-methoxy-3,4-dioxocyclopenta[c][1]benzopyran-6-propanal; alpha-(1,2-Dihydroxyethyl)-1,2,3,4-tetrahydro-7-hydroxy-9-methoxy-3,4-dioxocyclopenta[c][1]benzopyran-6-acetaldehyde; Aflatoxin-M1-8,9-epoxide; Aflatoxin B1-endo-8,9-epoxide; 4-(Methylnitrosamino)-1-(1-oxido-3-pyridinyl)-1-butanone; 4-(Methylnitrosamino)-1-(3-pyridyl-N-oxide)-1-butanol; 7,12-Dimethylbenz[a]anthracene 5,6-oxide; 4-(Methylnitrosamino)-1-(3-pyridyl)-1-butanol glucuronide; NNAL-N-glucuronide; trans-5,6-Dihydro-5,6-dihydroxy-7,12-dimethylbenz[a]anthracene

This pathway is Metabolism of xenobiotics by cytochrome P450 - Phaethon lepturus (White-tailed tropicbird).
KEGG pathway plet00980
Class: Metabolism > Xenobiotics biodegradation and metabolism
